One subsystem of KBase model GCF_000024165.1, a genome-scale metabolic model of Candidatus Accumulibacter phosphatis: 10 reactions and 42 genes.
The model file names no subsystems; reactions are grouped by the subsystem or pathway that their identifiers have in BiGG, VMH, KEGG or MetaCyc, so a group may be only a fragment of its pathway.

- H+ [extracellular space] + Nitrite [extracellular space] <=> H+ [cytosol] + Nitrite [cytosol]. nitrite transport in via proton symport, reversible, encoded by CAP2UW1_RS13840.
- H2O [cytosol] + ATP [cytosol] + Cd2+ [cytosol] => ADP [cytosol] + Phosphate [cytosol] + H+ [cytosol] + Cd2+ [extracellular space]. Cadmium-translocating P-type ATPase (EC 3.6.3.3, 3.6.3.46, 3.A.3.-.-), encoded by CAP2UW1_RS10590 and CAP2UW1_RS22795 and CAP2UW1_RS23070 and CAP2UW1_RS22895 and CAP2UW1_RS22765 and CAP2UW1_RS23310 and CAP2UW1_RS23170 and CAP2UW1_RS19730.
- H2O [cytosol] + ATP [cytosol] + Fe2+ [extracellular space] => ADP [cytosol] + Phosphate [cytosol] + H+ [cytosol] + Fe2+ [cytosol]. iron (II) transport via ABC system, encoded by CAP2UW1_RS16480 and CAP2UW1_RS02115.
- H2O [cytosol] + ATP [cytosol] + Phosphate [extracellular space] <=> ADP [cytosol] + 2 Phosphate [cytosol] + H+ [cytosol]. phosphate-transporting ATPase (EC 3.6.3.27, 3.A.1.7.-, 7.3.2.1), encoded by CAP2UW1_RS08720 and CAP2UW1_RS08710 and CAP2UW1_RS09970 and CAP2UW1_RS09965 and CAP2UW1_RS08715 and CAP2UW1_RS08700 and CAP2UW1_RS14115 and CAP2UW1_RS09955 and CAP2UW1_RS08725 and CAP2UW1_RS09960 and CAP2UW1_RS09980.
- H2O [cytosol] + ATP [cytosol] + Zn2+ [extracellular space] => ADP [cytosol] + Phosphate [cytosol] + Zn2+ [cytosol] + H+ [cytosol]. zinc transport via ABC system (EC 3.A.1.15.-, 7.2.2.s), encoded by CAP2UW1_RS20270 and CAP2UW1_RS20275 and CAP2UW1_RS09985 and CAP2UW1_RS09995 and CAP2UW1_RS19800 and CAP2UW1_RS09990.
- H2O [cytosol] + ATP [cytosol] + K+ [extracellular space] => ADP [cytosol] + Phosphate [cytosol] + H+ [cytosol] + K+ [cytosol]. K(+)-importing ATPase (EC 3.6.3.10, 3.6.3.12, 7.2.2.d), encoded by CAP2UW1_RS08435 or CAP2UW1_RS08440 or CAP2UW1_RS08430.
- H2O [cytosol] + ATP [cytosol] + Sulfate [extracellular space] => ADP [cytosol] + Phosphate [cytosol] + Sulfate [cytosol] + H+ [cytosol]. sulfate-transporting ATPase (EC 3.6.3.25), encoded by CAP2UW1_RS03895 and CAP2UW1_RS01140 and CAP2UW1_RS22695 and CAP2UW1_RS03900 and CAP2UW1_RS03890 and CAP2UW1_RS22700 and CAP2UW1_RS03905 and CAP2UW1_RS01145 and CAP2UW1_RS01130 and CAP2UW1_RS22705 and CAP2UW1_RS01135.
- H2O [cytosol] + ATP [cytosol] + fe3 [extracellular space] => ADP [cytosol] + Phosphate [cytosol] + H+ [cytosol] + fe3 [cytosol]. ATP phosphohydrolase (ferric-ion-transporting) (EC 3.6.3.30, 7.2.2.e), no gene assigned.
- H2O [cytosol] + ATP [cytosol] + Hg2+ [cytosol] => ADP [cytosol] + Phosphate [cytosol] + H+ [cytosol] + Hg2+ [extracellular space]. Mercury (Hg+2) ABC transporter, encoded by CAP2UW1_RS10590 and CAP2UW1_RS22795 and CAP2UW1_RS23070 and CAP2UW1_RS22895 and CAP2UW1_RS22765 and CAP2UW1_RS23310 and CAP2UW1_RS23170 and CAP2UW1_RS19730.
- H2O [cytosol] + ATP [cytosol] + H2S2O3 [extracellular space] => ADP [cytosol] + Phosphate [cytosol] + H+ [cytosol] + H2S2O3 [cytosol]. thiosulfate transport via ABC system (EC 3.6.3.25, 7.3.2.d), encoded by (CAP2UW1_RS22705 and CAP2UW1_RS03890 and CAP2UW1_RS01130) or (CAP2UW1_RS03905 and CAP2UW1_RS01145).

Subsystem: Inorganic Ion Transport and Metabolism